Pathway: Glycerophospholipid metabolism - Ustilaginoidea virens
KEGG pathway uvi00564
Organism: Ustilaginoidea virens (Eukaryotes > Fungi > Ascomycetes > Sordariomycetes)
Genes are placed on KEGG's reference pathway by orthology. The organism may not use every step.
Only part of this genome's gene assignments is listed here.
Class: Metabolism > Lipid metabolism

Phosphatidylcholine (PC) biosynthesis, PE => PC (module M00091, complete in this genome)
1) Phosphatidylethanolamine => Phosphatidyl-N-methylethanolamine. S-Adenosyl-L-methionine + Phosphatidylethanolamine <=> S-Adenosyl-L-homocysteine + Phosphatidyl-N-methylethanolamine (R02056, EC 2.1.1.17). Catalysed by phosphatidylethanolamine/phosphatidyl-N-methylethanolamine N-methyltransferase: UV8b_05351 (66066128); phosphatidylethanolamine N-methyltransferase: UV8b_04392 (66065170).
2) Phosphatidyl-N-methylethanolamine => Phosphatidyl-N-dimethylethanolamine. S-Adenosyl-L-methionine + Phosphatidyl-N-methylethanolamine <=> S-Adenosyl-L-homocysteine + Phosphatidyl-N-dimethylethanolamine (R03424, EC 2.1.1.71). Catalysed by phosphatidylethanolamine/phosphatidyl-N-methylethanolamine N-methyltransferase: UV8b_05351.
3) Phosphatidyl-N-dimethylethanolamine => Phosphatidylcholine. S-Adenosyl-L-methionine + Phosphatidyl-N-dimethylethanolamine <=> S-Adenosyl-L-homocysteine + Phosphatidylcholine (R01320, EC 2.1.1.71). Catalysed by phosphatidylethanolamine/phosphatidyl-N-methylethanolamine N-methyltransferase: UV8b_05351.

Phosphatidylethanolamine (PE) biosynthesis, ethanolamine => PE (module M00092, complete in this genome)
1) Ethanolamine => Ethanolamine phosphate. ATP + Ethanolamine <=> ADP + Ethanolamine phosphate (R01468, EC 2.7.1.82). Catalysed by ethanolamine kinase: UV8b_01256 (66062034).
2) Ethanolamine phosphate => CDP-ethanolamine. CTP + Ethanolamine phosphate <=> Diphosphate + CDP-ethanolamine (R02038, EC 2.7.7.14). Catalysed by ethanolamine-phosphate cytidylyltransferase: UV8b_07652 (66068429).
3) CDP-ethanolamine => Phosphatidylethanolamine. CDP-ethanolamine + 1,2-Diacyl-sn-glycerol <=> CMP + Phosphatidylethanolamine (R02057, EC 2.7.8.1). Catalysed by ethanolaminephosphotransferase: UV8b_01713 (66062491), UV8b_04346 (66065124).

Phosphatidylcholine (PC) biosynthesis, choline => PC (module M00090, partly present)
1) Choline => Choline phosphate. ATP + Choline <=> ADP + Choline phosphate (R01021, EC 2.7.1.32). Catalysed by choline kinase: UV8b_02261 (66063039).
2) Choline phosphate => CDP-choline. CTP + Choline phosphate <=> Diphosphate + CDP-choline (R01890, EC 2.7.7.15). Catalysed by choline-phosphate cytidylyltransferase: UV8b_04839 (66065617).
3) CDP-choline => Phosphatidylcholine. Reaction R01321.

Further reactions
* Phosphatidylserine => Phosphatidylethanolamine. Phosphatidylserine <=> Phosphatidylethanolamine + CO2 (R02055, EC 4.1.1.65). Catalysed by phosphatidylserine decarboxylase: UV8b_04146 (66064924), UV8b_04837 (66065615), UV8b_05482 (66066259).
* Phosphatidylcholine => Phosphatidate. Phosphatidylcholine + H2O <=> Phosphatidate + Choline (R01310, EC 3.1.4.4). Catalysed by phospholipase D1/2: UV8b_00924 (66061702), UV8b_04604 (66065382).
* Phosphatidate => 1,2-Diacyl-sn-glycerol. Phosphatidate + H2O <=> 1,2-Diacyl-sn-glycerol + Orthophosphate (R02239, EC 3.1.3.4). Catalysed by phosphatidate phosphatase LPIN: UV8b_02183 (66062961); diacylglycerol diphosphate phosphatase / phosphatidate phosphatase: UV8b_05189 (66065967), UV8b_05289 (66066067).
* 1,2-Diacyl-sn-glycerol => Diacylglycerylhomoserine. 1,2-Diacyl-sn-glycerol + S-Adenosyl-L-methionine <=> Diacylglycerylhomoserine + 5'-Methylthioadenosine (R09072). Catalysed by betaine lipid synthase: UV8b_04206 (66064984).
* Diacylglycerylhomoserine => Diacylglyceryl-N,N,N-trimethylhomoserine. Diacylglycerylhomoserine + 3 S-Adenosyl-L-methionine <=> Diacylglyceryl-N,N,N-trimethylhomoserine + 3 S-Adenosyl-L-homocysteine (R09073). Catalysed by betaine lipid synthase: UV8b_04206.
* 1,2-Diacyl-sn-glycerol => Phosphatidate. CTP + 1,2-Diacyl-sn-glycerol <=> CDP + Phosphatidate (R09944, EC 2.7.1.174). Catalysed by diacylglycerol kinase (CTP): UV8b_00765 (66061543).
* Phosphatidylcholine => Choline phosphate + 1,2-Diacyl-sn-glycerol. Phosphatidylcholine + H2O <=> 1,2-Diacyl-sn-glycerol + Choline phosphate (R01312, EC 3.1.4.3). Catalysed by phospholipase C: UV8b_03310 (66064088).
* Phosphatidylcholine => 1-Acyl-sn-glycero-3-phosphocholine. Phosphatidylcholine + H2O <=> 1-Acyl-sn-glycero-3-phosphocholine + Fatty acid (R01315, EC 3.1.1.4). Catalysed by TAG lipase / steryl ester hydrolase / phospholipase A2 / LPA acyltransferase: UV8b_03235 (66064013); cytosolic phospholipase A2: UV8b_00932 (66061710).
* 1-Acyl-sn-glycero-3-phosphocholine => Phosphatidylcholine. Acyl-CoA + 1-Acyl-sn-glycero-3-phosphocholine <=> CoA + Phosphatidylcholine (R01318, EC 2.3.1.23). Catalysed by lysophospholipid acyltransferase: UV8b_06351 (66067128).
* 1-Acyl-sn-glycero-3-phosphocholine => sn-Glycero-3-phosphocholine. 1-Acyl-sn-glycero-3-phosphocholine + H2O <=> sn-Glycero-3-phosphocholine + Fatty acid (R02746, EC 3.1.1.5). Catalysed by lysophospholipid hydrolase: UV8b_04907 (66065685).
* sn-Glycero-3-phosphocholine => sn-Glycerol 3-phosphate + Choline. sn-Glycero-3-phosphocholine + H2O <=> Choline + sn-Glycerol 3-phosphate (R01030, EC 3.1.4.46). Catalysed by glycerophosphoryl diester phosphodiesterase: UV8b_03239 (66064017).
* sn-Glycerol 3-phosphate <=> Glycerone phosphate. sn-Glycerol 3-phosphate + NAD+ <=> Glycerone phosphate + NADH + H+ (R00842, EC 1.1.1.8). Catalysed by glycerol-3-phosphate dehydrogenase (NAD+): UV8b_03608 (66064386).
* Acylglycerone phosphate => 1-Acyl-sn-glycerol 3-phosphate. 1-Acyl-sn-glycerol 3-phosphate + NADP+ <=> Acylglycerone phosphate + NADPH + H+ (R02756, EC 1.1.1.101). Catalysed by 1-acylglycerone phosphate reductase: UV8b_06045 (66066822).
* 1-Acyl-sn-glycerol 3-phosphate => Phosphatidate. Phosphatidate + CoA <=> 1-Acyl-sn-glycerol 3-phosphate + Acyl-CoA (R02241, EC 2.3.1.51). Catalysed by lysophosphatidate acyltransferase: UV8b_04039 (66064817); lysophospholipid acyltransferase: UV8b_06351; TAG lipase / steryl ester hydrolase / phospholipase A2 / LPA acyltransferase: UV8b_03235; 1-acylglycerol-3-phosphate O-acyltransferase: UV8b_00815 (66061593).
* sn-Glycerol 3-phosphate <=> Glycerone phosphate. sn-Glycerol 3-phosphate + FAD <=> Glycerone phosphate + FADH2 (R00848, EC 1.1.5.3). Catalysed by glycerol-3-phosphate dehydrogenase: UV8b_00401 (66061179).
* sn-Glycerol 3-phosphate => 1-Acyl-sn-glycerol 3-phosphate. sn-Glycerol 3-phosphate + Acyl-CoA <=> 1-Acyl-sn-glycerol 3-phosphate + CoA (R00851, EC 2.3.1.15). Catalysed by glycerol-3-phosphate O-acyltransferase / dihydroxyacetone phosphate acyltransferase: UV8b_00684 (66061462).
* 2-Acyl-sn-glycero-3-phosphocholine => sn-Glycero-3-phosphocholine. 2-Acyl-sn-glycero-3-phosphocholine + H2O <=> sn-Glycero-3-phosphocholine + Fatty acid (R02747, EC 3.1.1.5). Catalysed by lysophospholipid hydrolase: UV8b_04907.
* Phosphatidylethanolamine => Phosphatidate. Phosphatidylethanolamine + H2O <=> Ethanolamine + Phosphatidate (R02051, EC 3.1.4.4). Catalysed by phospholipase D1/2: UV8b_00924, UV8b_04604.
* Phosphatidylethanolamine => Ethanolamine phosphate + 1,2-Diacyl-sn-glycerol. Phosphatidylethanolamine + H2O <=> 1,2-Diacyl-sn-glycerol + Ethanolamine phosphate (R02052, EC 3.1.4.3). Catalysed by phospholipase C: UV8b_03310.
* Phosphatidylethanolamine => 1-Acyl-sn-glycero-3-phosphoethanolamine. Phosphatidylethanolamine + H2O <=> 1-Acyl-sn-glycero-3-phosphoethanolamine + Fatty acid (R02053, EC 3.1.1.4). Catalysed by TAG lipase / steryl ester hydrolase / phospholipase A2 / LPA acyltransferase: UV8b_03235; cytosolic phospholipase A2: UV8b_00932.
* 1-Acyl-sn-glycero-3-phosphoethanolamine => sn-Glycero-3-phosphoethanolamine. 1-Acyl-sn-glycero-3-phosphoethanolamine + H2O <=> Fatty acid + sn-Glycero-3-phosphoethanolamine (R03416, EC 3.1.1.5). Catalysed by lysophospholipid hydrolase: UV8b_04907.
* sn-Glycero-3-phosphoethanolamine => Ethanolamine + sn-Glycerol 3-phosphate. sn-Glycero-3-phosphoethanolamine + H2O <=> Ethanolamine + sn-Glycerol 3-phosphate (R01470, EC 3.1.4.46). Catalysed by glycerophosphoryl diester phosphodiesterase: UV8b_03239.
* 1-Acyl-sn-glycero-3-phosphoethanolamine => Phosphatidylethanolamine. Phosphatidylethanolamine + CoA <=> 1-Acyl-sn-glycero-3-phosphoethanolamine + Acyl-CoA (R04480, EC 2.3.1.23). Catalysed by lysophospholipid acyltransferase: UV8b_06351.
* 2-Acyl-sn-glycero-3-phosphoethanolamine => sn-Glycero-3-phosphoethanolamine. 2-Acyl-sn-glycero-3-phosphoethanolamine + H2O <=> Fatty acid + sn-Glycero-3-phosphoethanolamine (R03417, EC 3.1.1.5). Catalysed by lysophospholipid hydrolase: UV8b_04907.
* CDP-diacylglycerol => Phosphatidylglycerophosphate. CDP-diacylglycerol + sn-Glycerol 3-phosphate <=> CMP + Phosphatidylglycerophosphate (R01801, EC 2.7.8.5). Catalysed by CDP-diacylglycerol---glycerol-3-phosphate 3-phosphatidyltransferase: UV8b_07092 (66067869).
* Phosphatidylglycerophosphate => Phosphatidylglycerol. Phosphatidylglycerophosphate + H2O <=> Phosphatidylglycerol + Orthophosphate (R02029, EC 3.1.3.27). Catalysed by phosphatidylglycerophosphatase: UV8b_04249 (66065027).
* Phosphatidylglycerol => 1,2-Diacyl-sn-glycerol + 1,2-Diacyl-sn-glycerol. Phosphatidylglycerol + H2O <=> 1,2-Diacyl-sn-glycerol + sn-Glycerol 3-phosphate (R02027, EC 3.1.4.3). Catalysed by phospholipase C: UV8b_03310.
* CDP-diacylglycerol + Phosphatidylglycerol => Cardiolipin. Phosphatidylglycerol + CDP-diacylglycerol <=> Cardiolipin + CMP (R02030, EC 2.7.8.41). Catalysed by cardiolipin synthase (CMP-forming): UV8b_06333 (66067110).
* Cardiolipin => Monolysocardiolipin. Cardiolipin + H2O <=> Monolysocardiolipin + Fatty acid (R09038, EC 3.1.1.-). Catalysed by cardiolipin-specific phospholipase: UV8b_04396 (66065174).
* Monolysocardiolipin => Cardiolipin. Acyl-CoA + Monolysocardiolipin <=> CoA + Cardiolipin (R09037, EC 2.3.1.-). Catalysed by monolysocardiolipin acyltransferase: UV8b_06372 (66067149).
* CDP-diacylglycerol => 1-Phosphatidyl-D-myo-inositol. CDP-diacylglycerol + myo-Inositol <=> CMP + 1-Phosphatidyl-D-myo-inositol (R01802, EC 2.7.8.11). Catalysed by CDP-diacylglycerol--inositol 3-phosphatidyltransferase: UV8b_08160 (66068937).
* 1-Acylglycerophosphoinositol => 1-Phosphatidyl-D-myo-inositol. Acyl-CoA + 1-Acylglycerophosphoinositol <=> CoA + 1-Phosphatidyl-D-myo-inositol (R09034, EC 2.3.1.-). Catalysed by lysophospholipid acyltransferase: UV8b_06351.
* 1-Acyl-sn-glycero-3-phosphoserine => Phosphatidylserine. Acyl-CoA + 1-Acyl-sn-glycero-3-phosphoserine <=> CoA + Phosphatidylserine (R09035, EC 2.3.1.-). Catalysed by lysophospholipid acyltransferase: UV8b_06351.
* 1-Acyl-sn-glycero-3-phosphoglycerol => Phosphatidylglycerol. Acyl-CoA + 1-Acyl-sn-glycero-3-phosphoglycerol <=> CoA + Phosphatidylglycerol (R09036, EC 2.3.1.-). Catalysed by lysophospholipid acyltransferase: UV8b_06351.

Other genes on the map
* UV8b_00862 (66061640): lysophospholipase [K13333; EC 3.1.1.5]
* UV8b_06080 (66066857): lysophospholipase [K13333; EC 3.1.1.5]
* UV8b_07694 (66068471): lysophospholipase [K13333; EC 3.1.1.5]

Modules complete in this genome
* Phosphatidylcholine (PC) biosynthesis, PE => PC (M00091)
* Phosphatidylethanolamine (PE) biosynthesis, ethanolamine => PE (M00092)
* Phosphatidylethanolamine (PE) biosynthesis, PA => PS => PE (M00093)
